L-lysine biosynthesis via DAP pathway in Aegilops tauschii subsp. strangulata

Class: Amino-acid biosynthesis. Proteins placed by automatic annotation (unreviewed entries).

Sub-pathway: (S)-tetrahydrodipicolinate from L-aspartate
Step 1 of 4: homoserine dehydrogenase (EC 1.1.1.3). Genes: LOC109754694 (A0A453KK59)
  L-homoserine + NAD(+) = L-aspartate 4-semialdehyde + NADH + H(+) [RHEA:15757]
Step 1 of 4: aspartate kinase (EC 2.7.2.4). Genes: LOC109784525 (A0A453GE55), AET3Gv20979400 (A0A453GEC2), AET5Gv21098400 (A0A453M8L6), LOC109735601 (A0A453MHF0), AET6Gv20930700 (A0A453PZU5)
  L-aspartate + ATP = 4-phospho-L-aspartate + ADP [RHEA:23776]
Step 1 of 4: aspartate kinase (EC 2.7.2.4); homoserine dehydrogenase (EC 1.1.1.3). Genes: LOC109754694 (A0A453KK52)
  L-aspartate + ATP = 4-phospho-L-aspartate + ADP [RHEA:23776]
  L-homoserine + NAD(+) = L-aspartate 4-semialdehyde + NADH + H(+) [RHEA:15757]
Step 1 of 4: aspartate kinase (EC 2.7.2.4); homoserine dehydrogenase (EC 1.1.1.3). Genes: LOC109754694 (A0A453KK56), AET5Gv20441500 (A0A453KKH0)
  L-aspartate + ATP = 4-phospho-L-aspartate + ADP [RHEA:23776]
  L-homoserine + NAD(+) = L-aspartate 4-semialdehyde + NADH + H(+) [RHEA:15757]
  L-homoserine + NADP(+) = L-aspartate 4-semialdehyde + NADPH + H(+) [RHEA:15761]
Step 1 of 4: aspartate kinase (EC 2.7.2.4); homoserine dehydrogenase (EC 1.1.1.3). Genes: LOC109754694 (A0A453KKF9)
  L-aspartate + ATP = 4-phospho-L-aspartate + ADP [RHEA:23776]
  L-homoserine + NADP(+) = L-aspartate 4-semialdehyde + NADPH + H(+) [RHEA:15761]
Step 1 of 4: aspartate kinase (EC 2.7.2.4); homoserine dehydrogenase (EC 1.1.1.3). Genes: LOC109754694 (A0A453KK41)
  L-aspartate + ATP = 4-phospho-L-aspartate + ADP [RHEA:23776]
  L-homoserine + NADP(+) = L-aspartate 4-semialdehyde + NADPH + H(+) [RHEA:15761]
  L-homoserine + NAD(+) = L-aspartate 4-semialdehyde + NADH + H(+) [RHEA:15757]
Step 2 of 4: aspartate-semialdehyde dehydrogenase (EC 1.2.1.11). Genes: AET5Gv20922000 (A0A453LUL5)
  L-aspartate 4-semialdehyde + phosphate + NADP(+) = 4-phospho-L-aspartate + NADPH + H(+) [RHEA:24284]
Step 3 of 4: 4-hydroxy-tetrahydrodipicolinate synthase (EC 4.3.3.7). Genes: AET2Gv20886400 (A0A453CL64), AET2Gv21124400 (A0A453D7Q6)
  L-aspartate 4-semialdehyde + pyruvate = (2S,4S)-4-hydroxy-2,3,4,5-tetrahydrodipicolinate + H2O + H(+) [RHEA:34171]

Sub-pathway: DL-2,6-diaminopimelate from LL-2,6-diaminopimelate
Step 1 of 1: diaminopimelate epimerase (EC 5.1.1.7). Genes: LOC109787552 (A0A453JXJ4)
  (2S,6S)-2,6-diaminopimelate = meso-2,6-diaminopimelate [RHEA:15393]

Not placed at a step:
Other members. Genes: LOC109735601 (A0A453MHG5)
